# Edwardsiella piscicida NH1

Carbohydrate-active enzymes of this genome, by CAZy family (locus or protein name [GenBank protein]).
Taxonomy ID: 1263550
Lineage: cellular organisms; Bacteria; Pseudomonadati; Pseudomonadota; Gammaproteobacteria; Enterobacterales; Hafniaceae; Edwardsiella
Glycoside Hydrolases (GH) in 32 proteins; GlycosylTransferases (GT) in 46 proteins; Polysaccharide Lyases (PL) in 2 proteins; Carbohydrate Esterases (CE) in 3 proteins; Carbohydrate-Binding Modules (CBM) in 7 proteins

GH1 (2): ACNFVA_14315 [XQQ29961.1]; ACNFVA_08395 [XQQ32105.1]
GH2 (2): ACNFVA_14550 (UidA) [XQQ30004.1]; ACNFVA_09340 [XQQ29049.1]
GH3 (4): ACNFVA_11340 (BglX) [XQQ29430.1]; ACNFVA_13810 [XQQ29869.1]; ACNFVA_00100 [XQQ30496.1]; ACNFVA_09100 (NagZ) [XQQ29005.1]
GH4 (2): ACNFVA_14500 [XQQ29996.1]; ACNFVA_09235 [XQQ29030.1]
GH8 (1): ACNFVA_16285 (BcsZ) [XQQ30321.1]
GH13 (1): ACNFVA_08115 [XQQ31943.1]
GH20 (1): ACNFVA_12540 [XQQ32134.1]
GH23 (6): ACNFVA_01325 (MltC) [XQQ30711.1]; ACNFVA_02715 (SltY) [XQQ32053.1]; ACNFVA_12780 [XQQ29690.1]; ACNFVA_04405 [XQQ31273.1]; ACNFVA_03855 (MltF) [XQQ31174.1]; ACNFVA_07730 [XQQ31872.1]
GH23+CBM50+CBM50 (1): ACNFVA_13595 (MltD) [XQQ29839.1]
GH33 (1): ACNFVA_06130 [XQQ31583.1]
GH73 (1): ACNFVA_06075 (FlgJ) [XQQ31572.1]
GH77 (1): ACNFVA_15925 (MalQ) [XQQ30252.1]
GH102 (1): ACNFVA_03575 (MltA) [XQQ31119.1]
GH103 (1): ACNFVA_12010 (MltB) [XQQ29558.1]
GH105 (1): ACNFVA_12115 [XQQ29578.1]
GH108 (1): ACNFVA_07990 [XQQ31921.1]
GH154 (1): ACNFVA_12100 [XQQ29575.1]
GH186 (1): ACNFVA_05670 [XQQ32078.1]
GT2 (10): ACNFVA_06355 (ArnC) [XQQ31622.1]; ACNFVA_09320 [XQQ29045.1]; ACNFVA_04155 [XQQ31225.1]; ACNFVA_09405 [XQQ29061.1]; ACNFVA_05865 [XQQ31538.1]; ACNFVA_16295 (BcsA) [XQQ30323.1]; ACNFVA_00340 [XQQ30541.1]; ACNFVA_05855 [XQQ31536.1]; ACNFVA_09355 [XQQ29052.1]; ACNFVA_05675 (MdoH) [XQQ31504.1]
GT4 (10): ACNFVA_05870 [XQQ31539.1]; ACNFVA_00350 [XQQ30543.1]; ACNFVA_00380 [XQQ30549.1]; ACNFVA_00355 [XQQ30544.1]; ACNFVA_00375 [XQQ30548.1]; ACNFVA_09410 [XQQ29062.1]; ACNFVA_09415 [XQQ29063.1]; ACNFVA_00370 [XQQ30547.1]; ACNFVA_05880 [XQQ31541.1]; ACNFVA_05875 [XQQ31540.1]
GT5 (1): ACNFVA_15950 (GlgA) [XQQ30257.1]
GT9 (3): ACNFVA_00395 (RfaF) [XQQ30552.1]; ACNFVA_00390 (RfaC) [XQQ30551.1]; ACNFVA_00360 (RfaQ) [XQQ30545.1]
GT19 (1): ACNFVA_03745 (LpxB) [XQQ31152.1]
GT25 (1): ACNFVA_10865 [XQQ29341.1]
GT26 (1): ACNFVA_00550 (WecG) [XQQ30581.1]
GT28 (1): ACNFVA_03200 (MurG) [XQQ31052.1]
GT30 (1): ACNFVA_00345 (WaaA) [XQQ30542.1]
GT35 (3): ACNFVA_15955 (GlgP) [XQQ32164.1]; ACNFVA_15920 (MalP) [XQQ30251.1]; ACNFVA_12890 [XQQ29712.1]
GT51 (3): ACNFVA_03470 (MrcB) [XQQ31102.1]; ACNFVA_15745 (MrcA) [XQQ30218.1]; ACNFVA_02660 (MtgA) [XQQ30957.1]
GT52 (1): ACNFVA_05905 [XQQ31546.1]
GT56 (1): ACNFVA_00540 [XQQ30579.1]
GT73 (1): ACNFVA_11330 [XQQ29428.1]
GT82 (1): ACNFVA_05935 [XQQ31551.1]
GT83 (1): ACNFVA_06370 (ArnT) [XQQ31625.1]
GT119 (2): ACNFVA_12730 (MrdB) [XQQ29680.1]; ACNFVA_03195 (FtsW) [XQQ32058.1]
GT120 (1): ACNFVA_00545 (WzyE) [XQQ30580.1]
GT121 (1): ACNFVA_00385 [XQQ30550.1]
GT134 (1): ACNFVA_05860 (WzY) [XQQ31537.1]
GTnc (1): ACNFVA_05780 [XQQ31521.1]
PL8 (2): ACNFVA_14065 [XQQ29916.1]; ACNFVA_14070 [XQQ29917.1]
CE9 (2): ACNFVA_12120 (NagA) [XQQ29579.1]; ACNFVA_12570 (NagA) [XQQ29655.1]
CE11 (1): ACNFVA_03230 (LpxC) [XQQ31058.1]
CBM34+GH13 (1): ACNFVA_04705 (MalZ) [XQQ31330.1]
CBM48+GH13 (2): ACNFVA_15940 (GlgX) [XQQ30255.1]; ACNFVA_15935 (GlgB) [XQQ30254.1]
CBM50 (2): ACNFVA_13865 (NlpD) [XQQ32144.1]; ACNFVA_07080 (MepM) [XQQ31756.1]
CBM50+CBM50 (1): ACNFVA_01745 (AmiB) [XQQ30788.1]